Valine, leucine and isoleucine degradation - Octadecabacter sp. SW4
KEGG pathway oct00280
Organism: Octadecabacter sp. SW4 (Prokaryotes > Bacteria > Alphaproteobacteria > Octadecabacter)
Projected from a reference pathway through KEGG orthologs, so not all of it need apply to this organism.
Class: Metabolism > Amino acid metabolism

Propanoyl-CoA metabolism, propanoyl-CoA => succinyl-CoA (module M00741, complete in this genome)
1. Propanoyl-CoA => (S)-Methylmalonyl-CoA. ATP + Propanoyl-CoA + HCO3- <=> ADP + Orthophosphate + (S)-Methylmalonyl-CoA (R01859, EC 6.4.1.3). Catalysed by propionyl-CoA carboxylase alpha subunit: FTO60_04520; propionyl-CoA carboxylase beta subunit: FTO60_04500.
2. (S)-Methylmalonyl-CoA <=> (R)-Methylmalonyl-CoA. (R)-Methylmalonyl-CoA <=> (S)-Methylmalonyl-CoA (R02765, EC 5.1.99.1). Catalysed by methylmalonyl-CoA/ethylmalonyl-CoA epimerase: mce (FTO60_12955).
3. (R)-Methylmalonyl-CoA <=> Succinyl-CoA (R00833, EC 5.4.99.2). Catalysed by methylmalonyl-CoA mutase: scpA (FTO60_04535).

Leucine degradation, leucine => acetoacetate + acetyl-CoA (module M00036, partly present)
1. L-Leucine <=> 4-Methyl-2-oxopentanoate. L-Leucine + 2-Oxoglutarate <=> 4-Methyl-2-oxopentanoate + L-Glutamate (R01090, EC 2.6.1.42). Catalysed by branched-chain amino acid aminotransferase: FTO60_13600, FTO60_15655, FTO60_15990.
2. 4-Methyl-2-oxopentanoate + Enzyme N6-(lipoyl)lysine => [Dihydrolipoyllysine-residue (2-methylpropanoyl)transferase] S-(3-methylbutanoyl)dihydrolipoyllysine. 4-Methyl-2-oxopentanoate + Thiamin diphosphate <=> 3-Methyl-1-hydroxybutyl-ThPP + CO2 (R07601, EC 1.2.4.4). Catalysed by 2-oxoisovalerate dehydrogenase E1 component: pdhA (FTO60_06210). Then: 3-Methyl-1-hydroxybutyl-ThPP + Enzyme N6-(lipoyl)lysine <=> [Dihydrolipoyllysine-residue (2-methylpropanoyl)transferase] S-(3-methylbutanoyl)dihydrolipoyllysine + Thiamin diphosphate (R07602, EC 1.2.4.4). Catalysed by 2-oxoisovalerate dehydrogenase E1 component: pdhA.
3. [Dihydrolipoyllysine-residue (2-methylpropanoyl)transferase] S-(3-methylbutanoyl)dihydrolipoyllysine => 3-Methylbutanoyl-CoA + Enzyme N6-(dihydrolipoyl)lysine. Reaction R04097. No gene is listed for this step.
4. Enzyme N6-(dihydrolipoyl)lysine => Enzyme N6-(lipoyl)lysine. Enzyme N6-(dihydrolipoyl)lysine + NAD+ <=> Enzyme N6-(lipoyl)lysine + NADH + H+ (R07618, EC 1.8.1.4). Catalysed by dihydrolipoyl dehydrogenase: lpdA (FTO60_02600), lpdA (FTO60_02930), lpdA (FTO60_08660).
5. From the product of step 3: 3-Methylbutanoyl-CoA => 3-Methylcrotonyl-CoA. 3-Methylbutanoyl-CoA + FAD <=> 3-Methylcrotonyl-CoA + FADH2 (R04095, EC 1.3.8.4, 1.3.8.7). Catalysed by acyl-CoA dehydrogenase: FTO60_02325; isovaleryl-CoA dehydrogenase: FTO60_10040.
6. 3-Methylcrotonyl-CoA => 3-Methylglutaconyl-CoA. ATP + 3-Methylcrotonyl-CoA + HCO3- <=> ADP + Orthophosphate + 3-Methylglutaconyl-CoA (R04138, EC 6.4.1.4). Catalysed by 3-methylcrotonyl-CoA carboxylase alpha subunit: FTO60_09960; 3-methylcrotonyl-CoA carboxylase beta subunit: FTO60_10030.
7. 3-Methylglutaconyl-CoA <=> (S)-3-Hydroxy-3-methylglutaryl-CoA. (S)-3-Hydroxy-3-methylglutaryl-CoA <=> 3-Methylglutaconyl-CoA + H2O (R02085, EC 4.2.1.18). Catalysed by methylglutaconyl-CoA hydratase: FTO60_04330.
8. (S)-3-Hydroxy-3-methylglutaryl-CoA => Acetoacetate. (S)-3-Hydroxy-3-methylglutaryl-CoA <=> Acetyl-CoA + Acetoacetate (R01360, EC 4.1.3.4). Catalysed by hydroxymethylglutaryl-CoA lyase: FTO60_04325.

Further reactions
- 3-Methyl-2-oxobutanoic acid + Thiamin diphosphate => 2-Methyl-1-hydroxypropyl-ThPP. 3-Methyl-2-oxobutanoic acid + Thiamin diphosphate <=> 2-Methyl-1-hydroxypropyl-ThPP + CO2 (R07599, EC 1.2.4.4). Catalysed by 2-oxoisovalerate dehydrogenase E1 component: pdhA.
- 2-Methyl-1-hydroxypropyl-ThPP + Enzyme N6-(lipoyl)lysine <=> [Dihydrolipoyllysine-residue (2-methylpropanoyl)transferase] S-(2-methylpropanoyl)dihydrolipoyllysine + Thiamin diphosphate (R07600, EC 1.2.4.4). Catalysed by 2-oxoisovalerate dehydrogenase E1 component: pdhA.
- (S)-3-Methyl-2-oxopentanoic acid + Thiamin diphosphate => 2-Methyl-1-hydroxybutyl-ThPP. (S)-3-Methyl-2-oxopentanoic acid + Thiamin diphosphate <=> 2-Methyl-1-hydroxybutyl-ThPP + CO2 (R07603, EC 1.2.4.4). Catalysed by 2-oxoisovalerate dehydrogenase E1 component: pdhA.
- Enzyme N6-(lipoyl)lysine + 2-Methyl-1-hydroxybutyl-ThPP => [Dihydrolipoyllysine-residue (2-methylpropanoyl)transferase] S-(2-methylbutanoyl)dihydrolipoyllysine + Thiamin diphosphate. 2-Methyl-1-hydroxybutyl-ThPP + Enzyme N6-(lipoyl)lysine <=> [Dihydrolipoyllysine-residue (2-methylpropanoyl)transferase] S-(2-methylbutanoyl)dihydrolipoyllysine + Thiamin diphosphate (R07604, EC 1.2.4.4). Catalysed by 2-oxoisovalerate dehydrogenase E1 component: pdhA.
- (S)-2-Methylbutanoyl-CoA => 2-Methylbut-2-enoyl-CoA. (S)-2-Methylbutanoyl-CoA + Acceptor <=> 2-Methylbut-2-enoyl-CoA + Reduced acceptor (R03172, EC 1.3.8.7). Catalysed by acyl-CoA dehydrogenase: FTO60_02325.
- Acetyl-CoA <=> Acetoacetyl-CoA. 2 Acetyl-CoA <=> CoA + Acetoacetyl-CoA (R00238, EC 2.3.1.9). Catalysed by acetyl-CoA C-acetyltransferase: FTO60_00115, FTO60_03860, FTO60_14490.
- 2-Methylpropanoyl-CoA => 2-Methylprop-2-enoyl-CoA. 2-Methylpropanoyl-CoA + Acceptor <=> 2-Methylprop-2-enoyl-CoA + Reduced acceptor (R02661, EC 1.3.8.7). Catalysed by acyl-CoA dehydrogenase: FTO60_02325.
- (S)-3-Hydroxyisobutyrate <=> (S)-Methylmalonate semialdehyde. (S)-3-Hydroxyisobutyrate + NAD+ <=> (S)-Methylmalonate semialdehyde + NADH + H+ (R05066, EC 1.1.1.31). Catalysed by 3-hydroxyisobutyrate dehydrogenase: FTO60_04385, FTO60_07655.
- (S)-Methylmalonate semialdehyde => Methylmalonate. (S)-Methylmalonate semialdehyde + NAD+ + H2O <=> Methylmalonate + NADH + H+ (R03869, EC 1.2.1.3). Catalysed by aldehyde dehydrogenase (NAD+): FTO60_02850, FTO60_10185, FTO60_15085.
- Acetoacetate <=> Acetoacetyl-CoA. Succinyl-CoA + Acetoacetate <=> Succinate + Acetoacetyl-CoA (R00410, EC 2.8.3.5). Catalysed by 3-oxoacid CoA-transferase subunit A: FTO60_12000; 3-oxoacid CoA-transferase subunit B: FTO60_12005.
- L-Valine <=> 3-Methyl-2-oxobutanoic acid. L-Valine + 2-Oxoglutarate <=> 3-Methyl-2-oxobutanoic acid + L-Glutamate (R01214, EC 2.6.1.42). Catalysed by branched-chain amino acid aminotransferase: FTO60_13600, FTO60_15655, FTO60_15990.
- 2-Methyl-3-oxopropanoate => Propanoyl-CoA. 2-Methyl-3-oxopropanoate + CoA + NAD+ <=> Propanoyl-CoA + CO2 + NADH + H+ (R00922, EC 1.2.1.27). Catalysed by malonate-semialdehyde dehydrogenase (acetylating) / methylmalonate-semialdehyde dehydrogenase: FTO60_08625.
- L-Isoleucine <=> (S)-3-Methyl-2-oxopentanoic acid. L-Isoleucine + 2-Oxoglutarate <=> (S)-3-Methyl-2-oxopentanoic acid + L-Glutamate (R02199, EC 2.6.1.42). Catalysed by branched-chain amino acid aminotransferase: FTO60_13600, FTO60_15655, FTO60_15990.
- L-3-Aminoisobutanoate <=> (S)-Methylmalonate semialdehyde. L-Alanine + (S)-Methylmalonate semialdehyde <=> Pyruvate + L-3-Aminoisobutanoate (R04187, EC 2.6.1.18). Catalysed by beta-alanine--pyruvate transaminase: FTO60_00870, FTO60_13780.

Compounds on the reference map, across all species
Acetyl-CoA; Thiamin diphosphate; Succinyl-CoA; Propanoyl-CoA; L-Leucine; 3-Methyl-2-oxobutanoic acid; Acetoacetate; L-Valine; 4-Methyl-2-oxopentanoate; Acetoacetyl-CoA; 2-Methyl-3-oxopropanoate; (S)-3-Hydroxy-3-methylglutaryl-CoA; L-Isoleucine; 2-Methylpropanoyl-CoA; (S)-3-Methyl-2-oxopentanoic acid; (S)-Methylmalonyl-CoA; (R)-3-Amino-2-methylpropanoate; (R)-Methylmalonyl-CoA; Methylmalonate; 3-Methylbutanoyl-CoA; 3-Methylcrotonyl-CoA; 3-Methylglutaconyl-CoA; L-3-Aminoisobutanoate; 2-Methylacetoacetyl-CoA; 2-Methylbut-2-enoyl-CoA; 2-Methylprop-2-enoyl-CoA; (2S,3S)-3-Hydroxy-2-methylbutanoyl-CoA; Branched chain fatty acid; 3-Hydroxyisovaleryl-CoA; (S)-3-Hydroxyisobutyryl-CoA; (S)-3-Hydroxyisobutyrate; (S)-Methylmalonate semialdehyde; Enzyme N6-(lipoyl)lysine; Enzyme N6-(dihydrolipoyl)lysine; 3-Methyl-1-hydroxybutyl-ThPP; [Dihydrolipoyllysine-residue (2-methylpropanoyl)transferase] S-(3-methylbutanoyl)dihydrolipoyllysine; 2-Methyl-1-hydroxypropyl-ThPP; [Dihydrolipoyllysine-residue (2-methylpropanoyl)transferase] S-(2-methylpropanoyl)dihydrolipoyllysine; 2-Methyl-1-hydroxybutyl-ThPP; [Dihydrolipoyllysine-residue (2-methylpropanoyl)transferase] S-(2-methylbutanoyl)dihydrolipoyllysine; (S)-2-Methylbutanoyl-CoA; 3-Hydroxyisovalerate

Modules complete in this genome
- Propanoyl-CoA metabolism, propanoyl-CoA => succinyl-CoA (M00741)

Related pathways
- Citrate cycle (TCA cycle); Pyrimidine metabolism; Valine, leucine and isoleucine biosynthesis; Propanoate metabolism; Terpenoid backbone biosynthesis
